MapMan bin: Photosynthesis > photophosphorylation > photosystem I > PS-I complex > component PsaF
Species: Ceratophyllum demersum
Database: MapMan bin assignment (PLAZA 5.0)
Identifier: 1.1.4.2.6
Parent bin: Photosynthesis > photophosphorylation > photosystem I > PS-I complex

Genes assigned to this bin (4):
- CDE02G3915
- CDE12G0048
- CDE01G0253
- CDE05G2870
